Bacterial secretion system - Spirosoma pollinicola
KEGG pathway spir03070
Organism: Spirosoma pollinicola (Prokaryotes > Bacteria > Bacteroidota > Spirosoma)
The steps and any description are KEGG's general ones. This genome's genes are matched to them by orthology.
Class: Environmental Information Processing > Membrane transport

Gram-negative bacteria secrete a wide range of proteins whose functions include biogenesis of organelles, such as pilli and flagella, nutrient acquisition, virulence, and efflux of drugs and other toxins. Six distinct secretion systems have been shown to mediate protein export through the inner and outer membranes of Gram-negative bacteria. These pathways are highly conserved throughout the Gram-negative bacterial species. In Gram-positive bacteria, secreted proteins are commonly translocated across the single membrane by the Sec pathway or the two-arginine (Tat) pathway.

## Genes
CWM47_00125: TolC family protein [K12340]
CWM47_03875: TolC family protein [K12340]
CWM47_05190: TolC family protein [K12340]
CWM47_06430: transporter [K12340]
CWM47_07825: transporter [K12340]
CWM47_07885: hypothetical protein [K12340]
CWM47_09170: TolC family protein [K12340]
CWM47_13475: TolC family protein [K12340]
CWM47_23510: TolC family protein [K12340]
CWM47_25245: transporter [K12340]
CWM47_27230: transporter [K12340]
CWM47_28065: TolC family protein [K12340]
CWM47_29725: transporter [K12340]
CWM47_11085: protein translocase subunit SecDF [K12257]
secE (CWM47_04850): preprotein translocase subunit SecE [K03073]
CWM47_02120: preprotein translocase subunit SecG [K03075]
CWM47_15710: preprotein translocase subunit SecY [K03076]
yajC (CWM47_23405): preprotein translocase subunit YajC [K03210]
CWM47_14520: membrane protein insertase YidC [K03217]
secA (CWM47_26335): preprotein translocase subunit SecA [K03070; EC 7.4.2.8]
CWM47_15140: signal recognition particle-docking protein FtsY [K03110]
CWM47_23960: signal recognition particle protein [K03106; EC 3.6.5.4]
CWM47_04775: twin-arginine translocase TatA/TatE family subunit [K03116]
CWM47_31270: twin-arginine translocase TatA/TatE family subunit [K03116]
tatC (CWM47_26200): twin-arginine translocase subunit TatC [K03118]
